Organism: Mus musculus

Inferred computationally, by protein orthology, from the curated human pathway; names of forms and residue numbers follow that pathway's proteins.

Steps in order:

Reaction 1: Insulin binds the insulin receptor
Insulin [extracellular region] + Insulin receptor [plasma membrane] => Insulin:Insulin receptor [plasma membrane]
Where:
  Insulin = complex of Homologues of 2xHC-INS(25-54), Homologues of 4xHC-INS(90-110)
  Homologues of 2xHC-INS(25-54) = any of 2xHC-INS(25-54) (Ins1), 2xHC-INS(25-54) (Ins2)
  2xHC-INS(25-54) (Ins1): with L-cystine (cross-link) at 31, L-cystine (cross-link) at 43
  2xHC-INS(25-54) (Ins2): with L-cystine (cross-link) at 31, L-cystine (cross-link) at 43
  Homologues of 4xHC-INS(90-110) = any of 4xHC-INS(90-110) (Ins1), 4xHC-INS(90-110) (Ins2)
  4xHC-INS(90-110) (Ins1): with L-cystine (cross-link) at 95, L-cystine (cross-link) at 109, L-cystine (cross-link) at 96
  4xHC-INS(90-110) (Ins2): with L-cystine (cross-link) at 95, L-cystine (cross-link) at 109, L-cystine (cross-link) at 96
  Insulin receptor = complex of 2 INSR(28-758) (Insr), 2 INSR(763-1382) (Insr)
  Insulin:Insulin receptor = complex of Insulin, Insulin receptor
References, PMID: 7781591, 8276779, 1898103, 11737239
Follows, from another pathway: Re-integration of insulin receptor into plasma membrane
Followed by: step 2

Reaction 2: Autophosphorylation of insulin receptor
Insulin:Insulin receptor [plasma membrane] + 12 ATP [cytosol] => Insulin:p-6Y-Insulin receptor [plasma membrane] + 12 ADP [cytosol]
Enzyme or catalyst: Insulin:Insulin receptor [plasma membrane], insulin receptor activity (active unit: INSR(763-1382) (Insr)) (EC 2.7.10.1)
Where:
  Insulin:p-6Y-Insulin receptor = complex of Insulin, p-6Y-insulin receptor
  p-6Y-insulin receptor = complex of 2 p-6Y-INSR(763-1382) (Insr), 2 INSR(28-758) (Insr)
  p-6Y-INSR(763-1382) (Insr): with O4'-phospho-L-tyrosine at 999, O4'-phospho-L-tyrosine at 1185, O4'-phospho-L-tyrosine at 1189, O4'-phospho-L-tyrosine at 1190, O4'-phospho-L-tyrosine at 1355, O4'-phospho-L-tyrosine at 1361
References, PMID: 3166375
Followed by: step 3
Leads on, in another pathway, to: Binding of SHC1 to insulin receptor; Binding of IRS to insulin receptor; Binding of Grb10 to the insulin receptor

Reaction 3: Internalisation of the insulin receptor
Insulin:p-6Y-Insulin receptor [plasma membrane] => Insulin:p-6Y-insulin receptor [endosome membrane]
Where:
  Insulin:p-6Y-insulin receptor = complex of insulin, p-6Y-insulin receptor
  insulin = complex of Homologues of INS(90-110), Homologues of INS(25-54)
  Homologues of INS(90-110) = any of Ins1(90-110), Ins2(90-110)
  Homologues of INS(25-54) = any of Ins1(25-54), Ins2(25-54)
References, PMID: 9609114, 8760075, 18406720
Leads on, in another pathway, to: Dissociation of insulin from insulin receptor

Members (sub-pathways included) (80): Akt2, Atp6ap1, Atp6v0a1, Atp6v0a2, Atp6v0a4, Atp6v0b, Atp6v0c, Atp6v0d1, Atp6v0d2, Atp6v0e, Atp6v0e2, Atp6v1a, Atp6v1b1, Atp6v1b2, Atp6v1c1, Atp6v1c2, Atp6v1d, Atp6v1e1, Atp6v1e2, Atp6v1f, Atp6v1g1, Atp6v1g2, Atp6v1g3, Atp6v1h, Ctsd, Fgf1, Fgf10, Fgf15, Fgf16, Fgf17, Fgf18, Fgf2, Fgf20, Fgf22, Fgf23, Fgf3, Fgf4, Fgf5, Fgf6, Fgf7, Fgf8, Fgf9, Fgfr1, Fgfr2, Fgfr3, Fgfr4, Flt3, Flt3l, Frs2, Gab1, Gab2, Grb10, Grb2, Ide, Ins1, Ins2, Insr, Irs1, Irs2, Kl, Klb, Mapk1, Mapk3, Pde3b, Pdpk1, Pik3c3, Pik3ca, Pik3cb, Pik3r1, Pik3r2, Pik3r4, Ptpn1, Ptpn11, Ptprf, Shc1, Sos1, Tcirg1, Them4, Tlr9, Trib3

Pathway: Signaling by Insulin receptor
Reactome R-MMU-74752; GO: insulin receptor signaling pathway (GO:0008286)

Parent pathway: Signaling by Receptor Tyrosine Kinases
Child pathways:
- Insulin receptor signalling cascade
- Insulin receptor recycling

References, PMID: 8276779